A KEGG organism pathway
Organism: Erysipelothrix enhydrae (Prokaryotes > Bacteria > other Bacillota > Erysipelothrix)
Genes are placed on KEGG's reference pathway by orthology. The organism may not use every step.
Only part of this genome's gene assignments is listed here.

## Reactions
- N-Acetyl-L-2-amino-6-oxopimelate => N6-Acetyl-LL-2,6-diaminoheptanedioate. N6-Acetyl-LL-2,6-diaminoheptanedioate + 2-Oxoglutarate <=> N-Acetyl-L-2-amino-6-oxopimelate + L-Glutamate (R04467, EC 2.6.1.-). Catalysed by aminotransferase: LLS04_06325.
- UDP-N-acetylmuramoyl-L-alanyl-gamma-D-glutamyl-meso-2,6-diaminopimelate => UDP-N-acetylmuramoyl-L-alanyl-D-glutamyl-6-carboxy-L-lysyl-D-alanyl-D-alanine. ATP + UDP-N-acetylmuramoyl-L-alanyl-gamma-D-glutamyl-meso-2,6-diaminopimelate + D-Alanyl-D-alanine <=> ADP + Orthophosphate + UDP-N-acetylmuramoyl-L-alanyl-D-glutamyl-6-carboxy-L-lysyl-D-alanyl-D-alanine (R04617, EC 6.3.2.10). Catalysed by UDP-N-acetylmuramoyl-tripeptide--D-alanyl-D-alanine ligase: murF (LLS04_06400).

The pathway described above: Lysine biosynthesis - Erysipelothrix enhydrae
KEGG pathway eeh00300
Class: Metabolism > Amino acid metabolism
